A KEGG organism pathway
Organism: Pseudoxanthomonas suwonensis 11-1 (Prokaryotes > Bacteria > other Gammaproteobacteria > Pseudoxanthomonas)
Derived from the reference map by orthology, which does not show that the pathway is active here.

Genes:
* Psesu_2912: glycoside hydrolase family 2 sugar binding protein [K01190; EC 3.2.1.23]
* Psesu_0205: Beta-N-acetylhexosaminidase [K12373; EC 3.2.1.52]
* Psesu_1047: Alpha-L-fucosidase [K15923; EC 3.2.1.51]

The pathway described above: Other glycan degradation - Pseudoxanthomonas suwonensis 11-1
KEGG pathway psu00511
Class: Metabolism > Glycan biosynthesis and metabolism
